Valine, leucine, and isoleucine metabolism in Thermanaeromonas toyohensis ToBE
Subsystem of EMBL GEMs Thermanaeromonas toyohensis ToBE, a genome-scale metabolic model of Thermanaeromonas toyohensis ToBE. It holds 17 reactions and 17 genes.
The model file names no subsystems; reactions are grouped by the subsystem or pathway that their identifiers have in BiGG, VMH, KEGG or MetaCyc, so a group may be only a fragment of its pathway.

- 2-Oxobutanoate + H+ + Pyruvate -> (S)-2-Aceto-2-hydroxybutanoate + CO2 in the cytosol. 2-aceto-2-hydroxybutanoate synthase (EC 2.2.1.6), encoded by (WP_084663398.1 and WP_084663400.1) or (WP_084663400.1 and WP_084664004.1).
- (S)-2-Aceto-2-hydroxybutanoate + H+ + NADPH <-> (R)-2,3-Dihydroxy-3-methylpentanoate + NADP+ in the cytosol. Ketol-acid reductoisomerase (2-Acetolactate) (EC 1.1.1.86), encoded by WP_084667127.1.
- (R)-2,3-Dihydroxy-3-methylpentanoate -> (S)-3-Methyl-2-oxopentanoate + H2O in the cytosol. Dihydroxy-acid dehydratase (2,3-dihydroxy-3-methylpentanoate) (EC 4.2.1.9), encoded by WP_084663394.1 or WP_084665395.1.
- 2-Oxoglutarate + L-Isoleucine <-> (S)-3-Methyl-2-oxopentanoate + L-Glutamate in the cytosol. Isoleucine transaminase (EC 2.6.1.42), encoded by WP_084663392.1 or WP_084666627.1.
- 2-Oxoglutarate + L-Leucine <-> 4-Methyl-2-oxopentanoate + L-Glutamate in the cytosol. Leucine transaminase (EC 2.6.1.67), encoded by WP_084663392.1.
- 4-Methyl-2-oxopentanoate + L-Glutamate -> 2-Oxoglutarate + L-Leucine in the cytosol. Leucine transaminase (irreversible) (EC 2.6.1.67), encoded by WP_084666627.1.
- 2-Oxoglutarate + L-Valine <-> 3-Methyl-2-oxobutanoate + L-Glutamate in the cytosol. Valine transaminase (EC 2.6.1.6), encoded by WP_084663392.1 or WP_084666627.1.
- 3-Methyl-2-oxobutanoate + Acetyl-CoA + H2O -> 3-Carboxy-3-hydroxy-4-methylpentanoate + CoA + H+ in the cytosol. 2-isopropylmalate synthase (EC 2.3.3.13), encoded by WP_084663402.1 or WP_084663410.1 or WP_084664394.1.
- 2-Isopropylmaleate + H2O <-> 3-Carboxy-3-hydroxy-4-methylpentanoate in the cytosol. 2-isopropylmalate hydratase (EC 4.2.1.33), encoded by (WP_084664348.1 and WP_084664386.1) or (WP_084664348.1 and WP_084667034.1) or (WP_084664386.1 and WP_084664387.1).
- H2O + NAD+ + L-Valine <-> 3-Methyl-2-oxobutanoate + H+ + NADH + Ammonium in the cytosol. Valine dehydrogenase (EC 1.4.1.23, 1.4.1.9), encoded by WP_084664774.1.
- H2O + L-Leucine + NAD+ <-> 4-Methyl-2-oxopentanoate + H+ + NADH + Ammonium in the cytosol. L leucine dehydrogenase (EC 1.4.1.9), encoded by WP_084664774.1.
- H+ + 2 Pyruvate -> (S)-2-Acetolactate + CO2 in the cytosol. Acetolactate synthase (EC 2.2.1.6), encoded by (WP_084663398.1 and WP_084663400.1) or (WP_084663400.1 and WP_084664004.1).
- (R)-2,3-Dihydroxy-3-methylbutanoate + NADP+ <-> (S)-2-Acetolactate + H+ + NADPH in the cytosol. Ketol-acid reductoisomerase (2,3-dihydroxy-3-methylbutanoate) (EC 1.1.1.86), encoded by WP_084667127.1.
- (R)-2,3-Dihydroxy-3-methylbutanoate -> 3-Methyl-2-oxobutanoate + H2O in the cytosol. Dihydroxy-acid dehydratase (2,3-dihydroxy-3-methylbutanoate) (EC 4.2.1.9), encoded by WP_084663394.1 or WP_084665395.1.
- 3-Carboxy-2-hydroxy-4-methylpentanoate + NAD+ -> 3-Carboxy-4-methyl-2-oxopentanoate + H+ + NADH in the cytosol. 3-isopropylmalate dehydrogenase (EC 1.1.1.85), encoded by WP_084663408.1.
- 3-Carboxy-4-methyl-2-oxopentanoate + H+ -> 4-Methyl-2-oxopentanoate + CO2 in the cytosol. 2-Oxo-4-methyl-3-carboxypentanoate decarboxylation (EC 1.1.1.85), spontaneous (no gene).
- 3-Carboxy-2-hydroxy-4-methylpentanoate <-> 2-Isopropylmaleate + H2O in the cytosol. 3-isopropylmalate dehydratase (EC 4.2.1.33), encoded by (WP_084664348.1 and WP_084664386.1) or (WP_084664348.1 and WP_084667034.1) or (WP_084664386.1 and WP_084664387.1).

Genes: WP_084663398.1, WP_084663400.1, WP_084664004.1, WP_084663394.1, WP_084665395.1, WP_084663392.1, WP_084666627.1, WP_084663408.1, WP_084664348.1, WP_084664386.1, WP_084667034.1, WP_084664387.1, WP_084663402.1, WP_084663410.1, WP_084664394.1, WP_084667127.1, WP_084664774.1